Organism: Homo sapiens. Proteins placed by automatic annotation (unreviewed entries).

Member: tRNA carboxymethyluridine synthase (EC 2.3.1.311). Genes: B4DKA4, B4DPB7, B4DXV1
  uridine(34) in tRNA + acetyl-CoA + S-adenosyl-L-methionine + H2O = 5-(carboxymethyl)uridine(34) in tRNA + 5'-deoxyadenosine + L-methionine + CoA + 2 H(+) [RHEA:61020]
Other members. Genes: B3KMT0, B3KNB2, B3KVS1, B3KXE7, B4DP60, B4E3I9, ELP6 (C9IYN7), ELP4 (E9PPJ9), ELP2 (F5GYE9), ELP1 (F5H2T0), ELP3 (F6VRU8), CTU2 (H3BSW6), ELP5 (I3L1Q3), IKBKAP variant protein (Q4LE38), DKFZp781H1425 (Q68DI5), IKBKAP (Q8N516)

Pathway: 5-methoxycarbonylmethyl-2-thiouridine-tRNA biosynthesis (trna modification) in Homo sapiens.
